Organism: Metarhizium guizhouense ARSEF 977. Proteins placed by automatic annotation (unreviewed entries).

Sub-pathway: acetyl-CoA from acetate
Step 1 of 2: acetate kinase (EC 2.7.2.1). Genes: MGU_06430 (A0A0B4GUE8)
  acetate + ATP = acetyl phosphate + ADP [RHEA:11352]

Pathway: acetyl-CoA biosynthesis (metabolic intermediate biosynthesis) in Metarhizium guizhouense ARSEF 977.
